Organism: Clostridium combesii. Proteins placed by automatic annotation (unreviewed entries).

Sub-pathway: 2-amino-4-hydroxy-6-hydroxymethyl-7,8-dihydropteridine diphosphate from 7,8-dihydroneopterin triphosphate
Step 4 of 4: 2-amino-4-hydroxy-6-hydroxymethyldihydropteridine diphosphokinase (EC 2.7.6.3). Genes: folK (CS538_14800, A0A2G7HDF5)
  6-hydroxymethyl-7,8-dihydropterin + ATP = (7,8-dihydropterin-6-yl)methyl diphosphate + AMP + H(+) [RHEA:11412]

Sub-pathway: 7,8-dihydrofolate from 2-amino-4-hydroxy-6-hydroxymethyl-7,8-dihydropteridine diphosphate and 4-aminobenzoate
Step 1 of 2: dihydropteroate synthase (EC 2.5.1.15). Genes: folP (CS538_14790, A0A2G7HFK6)
  (7,8-dihydropterin-6-yl)methyl diphosphate + 4-aminobenzoate = 7,8-dihydropteroate + diphosphate [RHEA:19949]

Pathway: tetrahydrofolate biosynthesis (cofactor biosynthesis) in Clostridium combesii.
